# Cytoskeleton organisation > microfilament network > actin organisation > regulator protein (CAP1)

Organism: Lupinus albus
Source: MapMan bin assignment (PLAZA 5.0)

Genes assigned to this bin (2):
- Lalb_Chr08g0246641
- Lalb_Chr23g0265401

Identifier: 20.2.3.2
Parent bin: Cytoskeleton organisation > microfilament network > actin organisation
